Geraniol degradation in Cryptococcus neoformans
Subsystem of Cryptococcus neoformans var. grubii H99 (sysyboom/iCNG99), a genome-scale metabolic model of Cryptococcus neoformans. It holds 4 reactions and 5 genes.

1. 3-hydroxy-5-methylhex-4-enoyl-CoA:NAD+ oxidoreductase (R08094_c), EC 1.1.1.35
   NAD+ + 3-Hydroxy-5-methylhex-4-enoyl-CoA => NADH + H+ + 5-Methyl-3-oxo-4-hexenoyl-CoA  (cytoplasm)
   Genes: CNAG_04553 or CNAG_05378 or CNAG_04308 or CNAG_00861
   Note: homology;annotation

2. 3-hydroxy-5-methylhex-4-enoyl-CoA:NAD+ oxidoreductase (R08094_m), EC 1.1.1.35
   NAD+ + 3-Hydroxy-5-methylhex-4-enoyl-CoA => NADH + H+ + 5-Methyl-3-oxo-4-hexenoyl-CoA  (mitochondria)
   Genes: CNAG_04553 or CNAG_05378 or CNAG_04308 or CNAG_00861
   Note: homology;annotation

3. 3-hydroxy-5-methylhex-4-enoyl-CoA:NAD+ oxidoreductase (R08094_n), EC 1.1.1.35
   NAD+ + 3-Hydroxy-5-methylhex-4-enoyl-CoA => NADH + H+ + 5-Methyl-3-oxo-4-hexenoyl-CoA  (nucleus)
   Genes: CNAG_04553 or CNAG_05378 or CNAG_04308 or CNAG_00861
   Note: homology;annotation

4. 3-hydroxy-3-(4-methylpent-3-en-1-yl)glutaryl-CoA acetate-lyase (7-methyl-3-oxooct-6-enoyl-CoA-forming) (R08090_m), EC 4.1.3.4, 4.1.3.26
   3-Hydroxy-3-(4-methylpent-3-en-1-yl)glutaryl-CoA => Acetate + 7-Methyl-3-oxo-6-octenoyl-CoA  (mitochondria)
   Genes: CNAG_03067
   Note: homology;annotation